# RNA processing > pre-mRNA splicing > U2-type-intron-specific major spliceosome > U5 small nuclear ribonucleoprotein particle (snRNP) > protein factor (SNU114/U5-116kDa)

Organism: Marchantia polymorpha
Source: MapMan bin assignment (PLAZA 5.0)

Genes assigned to this bin (1):
- Mapoly0008s0107

Identifier: 16.2.1.4.2
Parent bin: RNA processing > pre-mRNA splicing > U2-type-intron-specific major spliceosome > U5 small nuclear ribonucleoprotein particle (snRNP)
